Organism: Cardamine hirsuta
Source: MapMan bin assignment (PLAZA 5.0)

Genes assigned to this bin (1):
- CARHR246850

MapMan bin: Lipid metabolism > lipid trafficking > peroxisomal fatty acid transporter (PXA1)
Identifier: 5.8.4
Parent bin: Lipid metabolism > lipid trafficking
